Organism: Medicago truncatula
Source: MapMan bin assignment (PLAZA 5.0)

Genes assigned to this bin (2):
- Medtr1g069905
- Medtr7g107420

MapMan bin: Protein biosynthesis > ribosome biogenesis > large ribosomal subunit (LSU) > LSU proteome > component RPL21
Identifier: 17.1.2.1.21
Parent bin: Protein biosynthesis > ribosome biogenesis > large ribosomal subunit (LSU) > LSU proteome
